Pathway: Aminoacyl-tRNA biosynthesis - Monopterus albus (swamp eel)
KEGG pathway malb00970
Organism: Monopterus albus (swamp eel) (Eukaryotes > Animals > Fishes > other Teleostei)
Projected from a reference pathway through KEGG orthologs, so not all of it need apply to this organism.
Class: Genetic Information Processing > Translation

[Reactions]
- L-Tyrosine => L-Tyrosyl-tRNA(Tyr). ATP + L-Tyrosine + tRNA(Tyr) <=> AMP + Diphosphate + L-Tyrosyl-tRNA(Tyr) (R02918, EC 6.1.1.1). Catalysed by tyrosyl-tRNA synthetase: yars1 (109953944), yars2 (109974126).
- L-Alanine => L-Alanyl-tRNA. ATP + L-Alanine + tRNA(Ala) <=> AMP + Diphosphate + L-Alanyl-tRNA (R03038, EC 6.1.1.7). Catalysed by alanyl-tRNA synthetase: aars1 (109962523), aars2 (109971791).
- L-Arginine => L-Arginyl-tRNA(Arg). ATP + L-Arginine + tRNA(Arg) <=> AMP + Diphosphate + L-Arginyl-tRNA(Arg) (R03646, EC 6.1.1.19). Catalysed by arginyl-tRNA synthetase: rars2 (109962350), rars1 (109968719).
- L-Asparagine => L-Asparaginyl-tRNA(Asn). ATP + L-Asparagine + tRNA(Asn) <=> AMP + Diphosphate + L-Asparaginyl-tRNA(Asn) (R03648, EC 6.1.1.22). Catalysed by asparaginyl-tRNA synthetase: nars1 (109960824), nars2 (109968488).
- L-Asparaginyl-tRNA(Asn) => L-Aspartyl-tRNA(Asn). L-Asparaginyl-tRNA(Asn) + L-Glutamate + Orthophosphate + ADP <=> L-Aspartyl-tRNA(Asn) + L-Glutamine + ATP + H2O (R04212, EC 6.3.5.6). Catalysed by aspartyl-tRNA(Asn)/glutamyl-tRNA(Gln) amidotransferase subunit A: qrsl1 (109964949); aspartyl-tRNA(Asn)/glutamyl-tRNA(Gln) amidotransferase subunit B: gatb (109955504); aspartyl-tRNA(Asn)/glutamyl-tRNA(Gln) amidotransferase subunit C: gatc (109956926).
- L-Cysteine => L-Cysteinyl-tRNA(Cys). ATP + L-Cysteine + tRNA(Cys) <=> AMP + Diphosphate + L-Cysteinyl-tRNA(Cys) (R03650, EC 6.1.1.16). Catalysed by cysteinyl-tRNA synthetase: cars1 (109951236), cars2 (109952751).
- L-Glutamine => Glutaminyl-tRNA. ATP + L-Glutamine + tRNA(Gln) <=> AMP + Diphosphate + Glutaminyl-tRNA (R03652, EC 6.1.1.18). Catalysed by glutaminyl-tRNA synthetase: qars1 (109951131).
- Glutaminyl-tRNA => L-Glutamyl-tRNA(Gln). Glutaminyl-tRNA + L-Glutamate + Orthophosphate + ADP <=> L-Glutamyl-tRNA(Gln) + L-Glutamine + ATP + H2O (R03905, EC 6.3.5.7). Catalysed by aspartyl-tRNA(Asn)/glutamyl-tRNA(Gln) amidotransferase subunit A: qrsl1; aspartyl-tRNA(Asn)/glutamyl-tRNA(Gln) amidotransferase subunit B: gatb; aspartyl-tRNA(Asn)/glutamyl-tRNA(Gln) amidotransferase subunit C: gatc.
- Glycine => Glycyl-tRNA(Gly). ATP + Glycine + tRNA(Gly) <=> AMP + Diphosphate + Glycyl-tRNA(Gly) (R03654, EC 6.1.1.14). Catalysed by glycyl-tRNA synthetase: gars1 (109961471).
- L-Histidine => L-Histidyl-tRNA(His). ATP + L-Histidine + tRNA(His) <=> AMP + Diphosphate + L-Histidyl-tRNA(His) (R03655, EC 6.1.1.21). Catalysed by histidyl-tRNA synthetase: hars (109966432).
- L-Isoleucine => L-Isoleucyl-tRNA(Ile). ATP + L-Isoleucine + tRNA(Ile) <=> AMP + Diphosphate + L-Isoleucyl-tRNA(Ile) (R03656, EC 6.1.1.5). Catalysed by isoleucyl-tRNA synthetase: iars1 (109962802), iars2 (109964969).
- L-Leucine => L-Leucyl-tRNA. ATP + L-Leucine + tRNA(Leu) <=> AMP + Diphosphate + L-Leucyl-tRNA (R03657, EC 6.1.1.4). Catalysed by leucyl-tRNA synthetase: lars1b (109959957), lars2 (109964917).
- L-Lysine => L-Lysyl-tRNA. ATP + L-Lysine + tRNA(Lys) <=> AMP + Diphosphate + L-Lysyl-tRNA (R03658, EC 6.1.1.6). Catalysed by lysyl-tRNA synthetase, class II: kars1 (109965924).
- L-Methionine => L-Methionyl-tRNA. ATP + L-Methionine + tRNA(Met) <=> AMP + Diphosphate + L-Methionyl-tRNA (R03659, EC 6.1.1.10). Catalysed by methionyl-tRNA synthetase: mars2 (109956077), mars1 (109967344).
- L-Methionyl-tRNA + 10-Formyltetrahydrofolate <=> Tetrahydrofolate + N-Formylmethionyl-tRNA (R03940, EC 2.1.2.9). Catalysed by methionyl-tRNA formyltransferase: mtfmt (109973013).
- L-Phenylalanine => L-Phenylalanyl-tRNA(Phe). ATP + L-Phenylalanine + tRNA(Phe) <=> AMP + Diphosphate + L-Phenylalanyl-tRNA(Phe) (R03660, EC 6.1.1.20). Catalysed by phenylalanyl-tRNA synthetase alpha chain: fars2 (109972759), farsa (109973506); phenylalanyl-tRNA synthetase beta chain: farsb (109951276).
- L-Proline => L-Prolyl-tRNA(Pro). ATP + L-Proline + tRNA(Pro) <=> AMP + Diphosphate + L-Prolyl-tRNA(Pro) (R03661, EC 6.1.1.15). Catalysed by prolyl-tRNA synthetase: pars2 (109961727); bifunctional glutamyl/prolyl-tRNA synthetase: eprs1 (109955847).
- L-Serine => L-Seryl-tRNA(Ser). ATP + L-Serine + tRNA(Ser) <=> AMP + Diphosphate + L-Seryl-tRNA(Ser) (R03662, EC 6.1.1.11). Catalysed by seryl-tRNA synthetase: sars2 (109952267), sars1 (109970404).
- L-Threonine => L-Threonyl-tRNA(Thr). ATP + L-Threonine + tRNA(Thr) <=> AMP + Diphosphate + L-Threonyl-tRNA(Thr) (R03663, EC 6.1.1.3). Catalysed by threonyl-tRNA synthetase: tars3 (109955862), tars1 (109956544), tars2 (109970167).
- L-Tryptophan => L-Tryptophanyl-tRNA(Trp). ATP + L-Tryptophan + tRNA(Trp) <=> AMP + Diphosphate + L-Tryptophanyl-tRNA(Trp) (R03664, EC 6.1.1.2). Catalysed by tryptophanyl-tRNA synthetase: wars2 (109951662), wars1 (109955137).
- L-Valine => L-Valyl-tRNA(Val). ATP + L-Valine + tRNA(Val) <=> AMP + Diphosphate + L-Valyl-tRNA(Val) (R03665, EC 6.1.1.9). Catalysed by valyl-tRNA synthetase: vars2 (109952040), vars1 (109966200).
- L-Aspartate => L-Aspartyl-tRNA(Asp). tRNA(Asp) + L-Aspartate + ATP <=> L-Aspartyl-tRNA(Asp) + Diphosphate + AMP (R05577, EC 6.1.1.12). Catalysed by aspartyl-tRNA synthetase: dars2 (109967632); aspartyl-tRNA synthetase: dars1 (109972379).
- L-Glutamate => L-Glutamyl-tRNA(Glu). tRNA(Glu) + L-Glutamate + ATP <=> L-Glutamyl-tRNA(Glu) + Diphosphate + AMP (R05578, EC 6.1.1.17). Catalysed by glutamyl-tRNA synthetase: ears2 (109953236); bifunctional glutamyl/prolyl-tRNA synthetase: eprs1.
- L-Serine => L-Seryl-tRNA(Sec). ATP + L-Serine + tRNA(Sec) <=> AMP + Diphosphate + L-Seryl-tRNA(Sec) (R08218, EC 6.1.1.11). Catalysed by seryl-tRNA synthetase: sars2, sars1.
- L-Seryl-tRNA(Sec) => O-Phosphoseryl-tRNA(Sec). L-Seryl-tRNA(Sec) + ATP <=> O-Phosphoseryl-tRNA(Sec) + ADP (R08223, EC 2.7.1.164). Catalysed by O-phosphoseryl-tRNA(Sec) kinase: pstk (109962967).
- O-Phosphoseryl-tRNA(Sec) => L-Selenocysteinyl-tRNA(Sec). O-Phosphoseryl-tRNA(Sec) + Selenophosphoric acid + H2O <=> L-Selenocysteinyl-tRNA(Sec) + 2 Orthophosphate (R08224, EC 2.9.1.2). Catalysed by O-phospho-L-seryl-tRNASec:L-selenocysteinyl-tRNA synthase: sepsecs (109974271).
